Protein biosynthesis > ribosome biogenesis > small ribosomal subunit (SSU) > SSU proteome > component RPS7
Lotus japonicus, MapMan bin assignment (PLAZA 5.0)

Identifier: 17.1.3.1.8
Parent bin: Protein biosynthesis > ribosome biogenesis > small ribosomal subunit (SSU) > SSU proteome

Genes assigned to this bin (7):
Lj1g0011637, Lj1g0015996, Lj1g0016678, Lj1g0021392, Lj1g0021926, Lj2g0004171, Lj4g0000244
